# OXTR
Organism: Pan troglodytes

Ligands in cell-cell communication lists:
AVP: listed by ConnectomeDB2025; inferred from the human pair; PMID 12446593, 15084136, 16158071, 8955347
OXT: listed by ConnectomeDB2025; inferred from the human pair; PMID 10519430, 10698266, 12660315, 1313946, 7475979